DNA IR-damage and cellular response via ATR (part 1 of 4)
Organism: Rattus norvegicus. WikiPathways WP4016.
This pathway was inferred from Homo sapiens pathway WP4016.gpml (WP4016_r141198) with a 92.0% conversion rate.
Classified as: altered double-strand DNA repair pathway; G2/M checkpoint pathway; G1/S DNA damage checkpoint pathway; ATM and Rad3-related (ATR) signaling pathway; Seckel syndrome; altered single-strand DNA repair pathway; skin cancer; cancer

In fission yeast, the rad3 gene product plays a critical role in sensing DNA structure defects and activating damage response pathways. A structural homologue of rad3 in humans has been identified based on sequence similarity in the protein kinase domain.  ATR (for Ataxia Telangiectasia and Rad3-related) is considered the mammalian counterpart of yeast rad3, Mec1p, and fruit fly Mei-41, proteins involved in DNA damage responses.
The ATR protein is a member of the phosphoinositide 3-kinase related kinase family and plays an important role in UV-induced DNA damage checkpoint response and its role as a signal transducer in cell cycle checkpoint has been well established.  Even though it is currently unclear whether ATR functions as a damage sensor, recent evidence shows that ATR may function as an initial sensor in the DNA damage checkpoint response.  Moreover, it has been found that ATR is a DNA-binding protein with higher affinity to UV-damaged than undamaged DNA.  In addition, damaged DNA stimulates the kinase activity of ATR to a significantly higher level than undamaged DNA.
ATR is structurally related to ATM (for Ataxia Telangiectasia Mutated) as well as the yeast PIK family members Mec1p and Rad3.  Mec1p and Rad3 participate in checkpoint pathways induced by DNA replication blocks, DNA strand breaks, and other chromosomal abnormalities, which implies that ATR performs similar functions in mammalian cells.  Reports have demonstrated that overexpression of a catalytically inactive version of ATR (ATRki) in human fibroblasts caused hypersensitivity to gamma-radiation and hydroxyurea and abrogation of the radiation-induced G2 checkpoint.  The checkpoint defects observed in ATR-overexpressing cells resemble those found in AT cells.
Additionally, ATR functions as an upstream regulator of p53 phosphorylation in DNA-damaged cells.  ATR phosphorylates p53 at both Ser-15 and Ser-37 in vitro, suggesting that ATR is directly involved in the modification of p53 in DNA-damaged cells.  Recent reports concerning ATM, suggest that ATR and ATM play both overlapping and independent roles in the phosphorylation of p53 during cellular exposure to genotoxic stress.
Atr is localized to the nuclei of primary spermatocytes, cells that are undergoing meiosis I.  It has been demonstrated that both Atr and Atm proteins have associated protein kinase activity, consistent with their primary structures.  Additionally, Atr and Atm show specific association with chromosomes in cells that are in early meiosis I as demonstrated by antibody localization on surface-spread spermatocytes.  Both the Atr and Atm proteins are present at pairing forks in meiotic prophase as chromosomes synapse; however, they do not colocalize, instead they occupy complementary positions: Atr localizes along unsynapsed chromosome axes and Atm interacts with synapsed axes.
Meanwhile ATM is activated by damage-induced rapid intermolecular autophosphorylation prior relocalization to sites of DNA breaks, ATR activation seems to require single-stranded DNA (ssDNA) coated with replication protein A.  The recruitment of ATR to damage sites appears to be mediated by an ATR-interacting protein that forms a stable complex with the vast majority of ATR in human cells.

How the pathway is wired (the order is not curated; it follows the arrows of the diagram):
1. Ionizing radiation (IR) -> DNA DSBs [nucleus] (dashed line; PMID 23849169, 25813721, 14566050)
2. DNA DSBs [nucleus] stimulates ssDNA [nucleus] (PMID 17312392)
3. DNA DSBs [nucleus] stimulates Parp1 [nucleus]
4. ssDNA [nucleus] stimulates Rad52 [nucleus] (PMID 11454867)
5. ssDNA [nucleus] catalyses ssDNA (Rpa1) (PMID 18644834)
6. ssDNA [nucleus] stimulates Rpa1 [nucleus] (PMID 18082599)
7. Rad52 [nucleus] -> [DNA repair] (dashed line)
8. Rad52 [nucleus] stimulates Rad51 [nucleus] (PMID 10448035)
9. Rad51 [nucleus] stimulates Rad52 [nucleus] (PMID 10448035)
10. Rad51 [nucleus] binds Brca2 [nucleus]
11. Brca2 [nucleus] catalyses Brca2:Fancd2 complex
12. Brca2:Fancd2 complex -> [DNA repair] (dashed line)
13. ssDNA (Rpa1) stimulates Rad17 [nucleus] (PMID 18082599)
14. Rad17 [nucleus] -> [Cell cycle checkpoint activation] (dashed line; PMID 15235112, 15538388, 11687627)
15. Rad17 [nucleus] stimulates Rad9a:Rad1:Hus1 complex (PMID 18082599)
16. Rad9a:Rad1:Hus1 complex stimulates Polb [nucleus] (PMID 15314187)
17. Rad9a:Rad1:Hus1 complex stimulates Topbp1 [nucleus] (PMID 17636252)
18. Polb [nucleus] -> [DNA repair] (dashed line; PMID 9207062)
19. Topbp1 [nucleus] stimulates Atr:Atrip complex (PMID 16530042, 18769153)
20. Topbp1 [nucleus] stimulates Rad9a:Rad1:Hus1 complex (PMID 19652550)
21. Topbp1 [nucleus] stimulates Atr [nucleus] (PMID 18066086, 16285702, 18769153)
22. Topbp1 [nucleus] stimulates Cdc45 [nucleus] (PMID 17887956)
23. Atr:Atrip complex stimulates Rad17 [nucleus] (PMID 12919958)
24. Atr [nucleus] -| Exo1 [nucleus] (PMID 18048416)
25. Atr [nucleus] -| Clspn [nucleus] (PMID 18077418, 18309293)
26. Atr [nucleus] stimulates Rpa2 [nucleus] (PMID 19440044)
27. Atr [nucleus] -| Upf1 [nucleus] (PMID 12147700)
28. Atr [nucleus] stimulates Tdp1 [nucleus] (PMID 20009512)
29. Atr [nucleus] stimulates Fanca [nucleus] (PMID 19109555)
30. Atr [nucleus] stimulates Fanci [nucleus] (PMID 18931676)
31. Atr [nucleus] stimulates Haus3 (Poln) [nucleus] (PMID 21242293)
32. Atr [nucleus] stimulates Herc2 [nucleus] (PMID 20023648)
33. Atr [nucleus] stimulates Xpa [nucleus] (PMID 19586908, 18594563)
34. Atr [nucleus] stimulates Necab3 [nucleus] (PMID 20413589)
35. Atr [nucleus] stimulates Chek1 [nucleus] (PMID 10859164, 11090622, 15279789, 16431910, 12781359, 12766152, 16360315, 11390642, 15272308)
36. Atr [nucleus] stimulates Fancd2 [nucleus] (PMID 16943440)
37. Atr [nucleus] stimulates Rad17 [nucleus] (PMID 11418864)
38. Atr [nucleus] catalyses Atr:Atrip complex
39. Atr [nucleus] stimulates Rad9a:Rad1:Hus1 complex (PMID 16436514)
40. Atr [nucleus] stimulates Smc1a [nucleus] (PMID 18077418, 16087684)
41. Atr [nucleus] stimulates Mcm2 [nucleus] (PMID 20023648)
42. Atr [nucleus] stimulates Dclre1a [nucleus] (PMID 15456891)
43. Atr [nucleus] stimulates Rfwd3 [nucleus] (PMID 17478428, 21558276)
44. Atr [nucleus] stimulates Uimc1 [nucleus] (PMID 18519686)
45. Atr [nucleus] stimulates Smarcc2 [nucleus] (PMID 19525936)
46. Atr [nucleus] stimulates Prkdc [nucleus] (PMID 18077418, 16908529)
47. Atr [nucleus] stimulates Smarcal1 [nucleus] (PMID 21558276)
48. Atr [nucleus] stimulates H2ax [nucleus] (PMID 12919958)
49. Atr [nucleus] stimulates Brca1 [nucleus] (PMID 12773400, 17478428, 20936109)
50. Atr [nucleus] stimulates Cep164 [nucleus] (PMID 18283122)
51. Atr [nucleus] -| Plk1 [nucleus] (PMID 12147700)
52. Atr [nucleus] -| Ikbkg [nucleus] (PMID 21872579)
53. Atr [nucleus] stimulates Atm [nucleus] (PMID 17124492)
54. Atr [nucleus] stimulates Sp1 [nucleus] (PMID 18619531)
55. Atr [nucleus] -| Bcl6 [nucleus] (PMID 17558410)
56. Atr [nucleus] stimulates Tp53 [nucleus] (PMID 9733515, 9843217, 9733514)
57. Exo1 [nucleus] -> [DNA repair] (dashed line)
58. Clspn [nucleus] -> [Cell cycle checkpoint activation] (dashed line)
59. Rpa2 [nucleus] -> [Cell cycle checkpoint activation] (dashed line)
60. Rpa2 [nucleus] -> [DNA repair] (dashed line)
61. Upf1 [nucleus] -> [DNA repair] (dashed line)
62. Tdp1 [nucleus] -> [DNA repair] (dashed line)
63. Fanca [nucleus] -> [Cell cycle checkpoint activation] (dashed line)
64. Fanca [nucleus] -> [DNA repair] (dashed line)
65. Fanci [nucleus] -> [DNA repair] (dashed line)
66. Haus3 (Poln) [nucleus] -> [DNA repair] (dashed line)
67. Herc2 [nucleus] -> [DNA repair] (dashed line)
68. Xpa [nucleus] -> [DNA repair] (dashed line)
69. Necab3 [nucleus] stimulates Rad51 [nucleus] (PMID 16223874)
70. Necab3 [nucleus] stimulates Brca1 [nucleus] (PMID 18660752, 18319725)
71. Brca1 [nucleus] stimulates RBBP8 [nucleus]
72. Brca1 [nucleus] catalyses Bard1:Uimc1:Brca1 complex
73. Brca1 [nucleus] -> [G2/M-phase checkpoint] (dashed line)
74. RBBP8 [nucleus] stimulates Mre11:Rad50:Nbn complex
75. Mre11:Rad50:Nbn complex -> [DNA repair] (dashed line)
76. Mre11:Rad50:Nbn complex stimulates Recql5 [nucleus] (PMID 19270065)
77. Mre11:Rad50:Nbn complex stimulates RBBP8 [nucleus]
78. Mre11:Rad50:Nbn complex -> [Damage processing] (dashed line)
79. Recql5 [nucleus] -| Rad51 [nucleus] (PMID 20348101)
80. Chek1 [nucleus] stimulates Rad51 [nucleus] (PMID 18285803)
81. Chek1 [nucleus] -| Cdc25c [nucleus] (PMID 18285803)
82. Cdc25c [nucleus] -> [M-phase progression] (dashed line; PMID 8119945)
83. Cdc25c [nucleus] stimulates Tp53 [nucleus]
84. Tp53 [nucleus] is required for Pcna [nucleus] (PMID 7915517)
85. Pcna [nucleus] -> DNA Polymerase delta tetramer [nucleus] (dashed line; PMID 9038370)
86. DNA Polymerase delta tetramer [nucleus] -> [Damage processing] (dashed line)
87. Fancd2 [nucleus] catalyses Brca2:Fancd2 complex
88. Smc1a [nucleus] -> [Intra-S-phase checkpoint mediated arrest of cell cycle progression] (dashed line)
89. Mcm2 [nucleus] -> [Intra-S-phase checkpoint mediated arrest of cell cycle progression] (dashed line)
90. Dclre1a [nucleus] -> [Intra-S-phase checkpoint mediated arrest of cell cycle progression] (dashed line)
91. Rfwd3 [nucleus] -> [G1/S boundary activation] (dashed line)
92. Uimc1 [nucleus] catalyses Bard1:Uimc1:Brca1 complex
93. Uimc1 [nucleus] stimulates Brca1 [nucleus]
94. Smarcc2 [nucleus] -> [Damage processing] (dashed line)
95. Prkdc [nucleus] -> [Damage processing] (dashed line)
96. Smarcal1 [nucleus] -> [Damage processing] (dashed line)
97. H2ax [nucleus] -> Mcph1 [nucleus] (dashed line)
98. H2ax [nucleus] catalyses H2ax:Mdc1 complex
99. H2ax [nucleus] stimulates Mdc1 [nucleus] (PMID 12607005)
100. H2ax [nucleus] stimulates Mcph1 [nucleus] (PMID 17599047)
101. Mcph1 [nucleus] -> [DNA repair] (dashed line; PMID 15199523, 12046007, 15220350)
102. H2ax:Mdc1 complex -> Rnf8 [nucleus] (dashed line; PMID 18001824)
103. H2ax:Mdc1 complex stimulates BLM [nucleus] (PMID 18644834)
104. Rnf8 [nucleus] -> [DNA repair] (dashed line; PMID 18001824, 19203579, 21857671, 18006705, 18001825)
105. BLM [nucleus] -> [DNA repair] (dashed line; PMID 12019152)
106. BLM [nucleus] stimulates Tp53 [nucleus]
107. BLM [nucleus] catalyses BLM:Rmi1:Top3a complex
108. BLM [nucleus] catalyses RecQ-like helicases [nucleus]
109. Mdc1 [nucleus] stimulates Rnf8 [nucleus] (PMID 18001824)
110. Mdc1 [nucleus] catalyses H2ax:Mdc1 complex (PMID 16377563, 15201865)
111. Mdc1 [nucleus] stimulates Tp53bp1 [nucleus] (PMID 16009723)
112. Tp53bp1 [nucleus] stimulates Tp53 [nucleus] (PMID 17634560)
113. Mcph1 [nucleus] stimulates Tp53bp1 [nucleus]
114. Cep164 [nucleus] -> [G2/M-phase checkpoint] (dashed line)
115. Plk1 [nucleus] -> [G2/M-phase checkpoint] (dashed line)
116. Ikbkg [nucleus] -> [Cellular response to DNA damage] (dashed line)
117. Atm [nucleus] stimulates Necab3 [nucleus] (PMID 11459832)
118. Atm [nucleus] stimulates Fancd2 [nucleus] (PMID 12612651)
119. Atm [nucleus] stimulates H2ax [nucleus] (PMID 16531125, 18285803)
120. Atm [nucleus] stimulates Mdc1 [nucleus] (PMID 18006705)
121. Atm [nucleus] stimulates Tp53 [nucleus] (SPIKE 00006; PMID 9925639)
122. Bcl6 [nucleus] -> [Cellular response to DNA damage] (dashed line)
123. Cdc45 [nucleus] -> [G1/S boundary activation] (dashed line; PMID 16912045)
124. Rpa1 [nucleus] stimulates Fen1 [nucleus] (PMID 15592449)
125. Rpa1 [nucleus] catalyses ssDNA (Rpa1)
126. Rpa1 [nucleus] stimulates Atr:Atrip complex (PMID 15743907)
127. Rpa1 [nucleus] -> Brip1 (Ints2) [nucleus]
128. Fen1 [nucleus] -> [DNA repair] (dashed line)
129. Brip1 (Ints2) [nucleus] -> DNA Polymerase delta tetramer [nucleus] (dashed line)
130. Brip1 (Ints2) [nucleus] -> Brca1 [nucleus]
131. Parp1 [nucleus] stimulates Mre11 [nucleus]
132. Mre11 [nucleus] catalyses Mre11:Rad50:Nbn complex
133. CycB [nucleus] catalyses CycB:Cdk1 complex
134. CycB:Cdk1 complex -| Brca2 [nucleus]
135. CycA [nucleus] catalyses CycA:Cdk2 complex
136. CycA:Cdk2 complex -| Brca2 [nucleus]
137. CycA:Cdk2 complex stimulates Atrip [nucleus] (PMID 20932174, 17638878)
138. Atrip [nucleus] catalyses Atr:Atrip complex
139. Atrip [nucleus] stimulates Topbp1 [nucleus] (PMID 18769153)
140. Atrip [nucleus] stimulates Brca1 [nucleus] (PMID 17616665)
141. Cdk1 [nucleus] catalyses CycB:Cdk1 complex
142. Palb2 [nucleus] stimulates Brca2 [nucleus]
143. Cdk2 [nucleus] catalyses CycA:Cdk2 complex
144. Sem1 [nucleus] stimulates Brca2 [nucleus]
145. Foxm1 [nucleus] stimulates Brca2 [nucleus]
146. Usp1 [nucleus] -| Fancd2 [nucleus] (PMID 16633336)
147. Mlh1 [nucleus] stimulates Atr:Atrip complex (PMID 16713580)
148. Rad1 [nucleus] catalyses Rad9a:Rad1:Hus1 complex
149. Rad9a [nucleus] catalyses Rad9a:Rad1:Hus1 complex
150. Rad50 [nucleus] catalyses Mre11:Rad50:Nbn complex
151. Hus1 [nucleus] catalyses Rad9a:Rad1:Hus1 complex
152. Ppm1d [nucleus] -> [Cell cycle checkpoint activation] (dashed line)
153. Ppm1d [nucleus] -| Atr [nucleus] (PMID 17939684)
154. RBBP8 [nucleus] stimulates Atr [nucleus] (PMID 17965729)
155. Nbn [nucleus] -> Mre11:Rad50:Nbn complex (dashed line)
156. Nbn [nucleus] catalyses Mre11:Rad50:Nbn complex
157. Clk2 (Scamp3) [nucleus] stimulates Atr [nucleus] (PMID 19097996)
158. Xrcc5 [nucleus] stimulates Atrip [nucleus] (PMID 18285803)
159. Msh2 [nucleus] stimulates Atr [nucleus] (PMID 21285353)
160. Pml [nucleus] stimulates Topbp1 [nucleus]
161. EEF1E1 [nucleus] stimulates Atr [nucleus] (PMID 18066086)
162. Bard1 [nucleus] catalyses Bard1:Uimc1:Brca1 complex
163. Abraxas1 [nucleus] catalyses Bard1:Uimc1:Brca1 complex
164. Abraxas1 [nucleus] binds Brca1 [nucleus]
165. Chek2 [nucleus] -| Cdc25c [nucleus]
166. Chek2 [nucleus] stimulates Brca1 [nucleus]
167. Gm5136 (Brcc3dc) [nucleus] catalyses Bard1:Uimc1:Brca1 complex
168. UB2D3 [nucleus] stimulates Brca1 [nucleus]
169. Wrn [nucleus] stimulates DNA Polymerase delta tetramer [nucleus]
170. Wrn [nucleus] catalyses RecQ-like helicases [nucleus]
171. Rmi1 [nucleus] catalyses BLM:Rmi1:Top3a complex
172. Mdm2 [nucleus] -| Tp53 [nucleus] (stimulated by Trim28 [nucleus]; PMID 15364927, 15838523, 12167711, 20639885, 19579266)
173. Top3a [nucleus] catalyses BLM:Rmi1:Top3a complex
174. Recql [nucleus] catalyses RecQ-like helicases [nucleus]
175. Recql4 [nucleus] catalyses RecQ-like helicases [nucleus]

Members (83): Atr, Rpa2, RBBP8, Mcph1, Rfwd3, Rad51, Necab3, Fanci, Msh2, Tp53bp1, Ppm1d, Prkdc, Mre11, Pcna, Mdc1, Chek1, Fanca, Tp53, UB2D3, Usp1, Clspn, Smarcal1, Mdm2, Smc1a, Smarcc2, Xpa, Blm, Upf1, Rad50, Nbn, Poln, Mcm2, Herc2, Rad52, Rad17, Cep164, Bcl6, Chek2, Xrcc5, Sp1, Polb, Brca2, Exo1, Eef1e1, Tdp1, Trim28, Rad9a, Plk1, Mlh1, Brca1, Dclre1a, Ikbkg, Scamp3, Atm, H2ax, Rnf8, Cdc25c, Fancd2, Uimc1, Topbp1, Pml, Rpa1, Ints2, Rad1, Hus1, Bard1, Brcc3dc, Abraxas1, Cdc45, Recql5, Wrn, Recql4, Recql, Rmi1, Top3a, Parp1, Atrip, Sem1, Foxm1, Palb2, Cdk2, Cdk1, Fen1

Linked pathways: M-phase progression; Intra-S-phase checkpoint mediated arrest of cell cycle progression; DNA repair; Cell cycle checkpoint activation; G2/M-phase checkpoint; Damage processing; G1/S boundary activation; Cellular response to DNA damage
Diagram labels: Legend; Translocation path; Relation to path; Relation to path (intermediate steps not shown); Path to process; Stimulation path; Inhibition path; Intermediate paths not shown; Member of the group; ATR-ATRIP complex; 9-1-1 complex; MRN complex; UIMCI-BRCA1-BARD1 complex; BLM complex
Notes on components:
- Atr: From Pathway: SPIKE 00003
Literature for components:
- Atr: PMID 8610130, 8843195, 9925639, 10608806, 11418864, 11721054, 12526805, 12814551, 12791985
- Rpa2: PMID 2406247, 7700386, 8702565, 9430682, 9765279, 15205463, 17959650, 20154705, 24332808, 27723717
- RBBP8: PMID 10764811, 10910365, 15485915, 16818604, 16581787, 17965729, 19202191, 19759395, 20064462, 20829486
- Mcph1: PMID 12046007, 15199523, 15220350
- Rfwd3: PMID 20173098, 21504906, 21558276
- Rad51: PMID 26253028, 20413593, 12205100, 18417535
- Necab3: PMID 8964493, 7958836, 7969176, 8170954, 7838523, 12717439
- Fanci: PMID 17412408, 17460694, 17452773, 19111657, 19589784
- Msh2: PMID 7923193, 8769132, 9822680, 9822679, 9564049, 10078208, 10660545, 15064730, 17611581, 21120944
- Tp53bp1: PMID 11331310, 12364621, 17553757, 12447382, 12697768, 12824158
- Ppm1d: PMID 15870257, 16311512, 21283629
- Prkdc: PMID 9766667, 9679063, 9435225, 12649176, 15574326, 14734805
- Mre11: PMID 15064416, 11741547, 9705271, 9651580
- Pcna: PMID 2882507, 2565339, 17115032, 11784855, 15149598, 18948756
- Mdc1: PMID 14695167, 12607003, 15201865, 15377652
- Chek1: PMID 18317453, 18510930, 15650047, 15659650, 14988723, 14559997, 12676925, 12676583, 11821419, 9278511
- Fanca: PMID 8896563, 12724401, 15299030, 18550849, 10373536, 10468606, 10551855, 11063725, 11157805, 11726552, 12354784
- Tp53: PMID 4006916, 2946935, 3025664, 8632903
- UB2D3: PMID 10329681, 15247280, 15280377, 16628214, 17588522, 20061386
- Usp1: PMID 9806842, 15694335
- Clspn: PMID 12766152, 15190204, 15226314, 15096610, 15707391
- Smarcal1: PMID 19793861, 19793862, 18974355
- Mdm2: PMID 15315825, 9450543, 10722742
- Smc1a: PMID 11877377
- Smarcc2: PMID 8804307, 10078207, 11018012, 12192000, 16199878, 16601680, 23030715, 23540691, 27611684
- [Intra-S-phase checkpoint mediated arrest of cell cycle progression]: PMID 23333306
- Xpa: PMID 19197159, 9699634, 10563794
- BLM: PMID 7585968, 9388480, 11916980
- Upf1: PMID 11163187, 10999600, 16086026, 18172165, 21145460, 21419344
- Rad50: PMID 12384589, 11741547, 10888888, 9651580
- Nbn: PMID 9590180, 9590181, 9933573, 10839544, 10888888, 15616588, 16467875, 11325820
- Haus3 (Poln): PMID 12794064, 16787914, 17118716, 19908865, 19995904, 20102227
- Mcph1: PMID 15220350, 16479174, 22139841, 22154951, 22908299
- Mcm2: PMID 8175912, 16899510, 26196677
- Herc2: PMID 18172690, 22508508, 20304803
- Rad52: PMID 21804533, 19338310, 12883740, 12750383, 12370410, 12191481, 17525332, 12379650, 10673031, 7526206, 7774019
- Rad17: PMID 15235112, 15538388, 14500819, 11687627, 11418864, 10208430
- Cep164: PMID 17954613, 18283122, 23348840
- Bcl6: PMID 9649500, 10981963, 12414651, 12402037, 12504096, 15577913, 17828269, 16142238, 18212045, 23166356
- Chek2: PMID 9836640, 9889122, 12717439, 15279791, 17715138, 17101782, 18644861, 18317453, 12607004
- Xrcc5: PMID 7957065, 8621488, 12145306, 20383123, 22442688
- Sp1: PMID 21798247, 3142690, 10391891, 11371615, 17049555, 16478997, 18239466, 18619531, 19193796
- Polb: PMID 9207062, 9572863, 21362556
- Exo1: PMID 9685493, 10364235, 10608837, 12414623, 11809771, 11842105, 12704184, 14636568, 15225546
- EEF1E1: PMID 15680327, 18343821, 19024604, 21789020, 22867704, 24104880, 25465621, 25609649
- Tdp1: PMID 12023295, 15111055, 15811850, 16141202, 12470949
- Trim28: PMID 8769649, 17178852, 16862143, 17704056, 20858735
- Rad9a: PMID 8943031, 12709442, 10359610, 10777662, 10713044, 10884395, 11971963, 15871698, 15314187, 15897895, 11278446, 11551919, 12228248, 12734188, 16365875, 16814252
- Plk1: PMID 8991084, 11202906, 12207013, 12447691, 12852856, 12939256, 14734534, 15661742, 16247472, 16980960, 18615013, 19473992, 20671765
- Mlh1: PMID 16873062, 18206974, 20020535, 21120944, 9311737
- Brca1: PMID 11836499, 23680151, 20364141, 7545954, 7939630, 12215251, 23200932, 23747889, 23802008, 23519070, 23388117, 22991823, 22522501
- Dclre1a: PMID 15542852, 12446782, 17804464, 18848520, 26582912
- Ikbkg: PMID 14695475, 16547522, 19033441, 19854139, 20724660, 19185524, 16794254, 21309033, 22517901, 24100029
- Clk2 (Scamp3): PMID 9637771, 10480872, 19168442
- Atm: PMID 17715138, 9735376, 9363685, 8589678, 8665503, 9199932, 7792600, 8521392, 8969240, 9050866
- H2ax: PMID 22704343, 20493860, 19707781, 18804552, 17622968, 12963833
- [DNA repair]: PMID 22743550, 21737170, 21329706, 20004154, 7488937
- Rnf8: PMID 18001824, 21857671, 18001825
- [Cell cycle checkpoint activation]: PMID 20515729, 20006736, 16903208, 21963855, 22083606
- [G2/M-phase checkpoint]: PMID 7606819, 9052673, 17088560
- DNA Polymerase delta tetramer: PMID 9518481
- Cdc25c: PMID 2195549, 12857880, 17097061
- Fancd2: PMID 11239453, 11239454, 12239151, 12086603, 14517836, 15314022, 15115758, 15671039, 15454491, 15377654
- Brca2: PMID 8524414, 8589730, 15115758, 15199141, 17525332, 18317453, 20729858, 8640235, 8640237
- Uimc1: PMID 12080054, 17621610, 17525340, 17525341, 17525342, 19328070, 19202061, 24627472
- Topbp1: PMID 9461304, 10498869, 11395493, 15138768, 16530042, 21659603, 12810625, 18519640
- Pml: PMID 9756909, 10684855, 11025664, 11432836, 12402044, 15195100, 15356634, 17030982, 16912307, 17081985, 18298799, 17173041, 18509536, 19567472, 21475307, 21501958, 21172801, 21198351, 21161613, 22237204, 22002537, 22589541, 23007646, 22886304, 15940266, 9452416
- Rpa1: PMID 2050703, 7700386, 9765279, 17765923, 17959650, 20705237, 8990123, 10526407, 11157767, 14605214, 15279788, 7697716, 9430682, 27723717, 19996105, 12791985
- Brip1 (Ints2): PMID 11301010, 14983014, 16153896, 16116421, 20639400
- Rad1: PMID 9716408, 9828139, 10359610, 15897895, 19535328
- Hus1: PMID 10777662, 10359610, 11077446, 15314187, 12228248, 15122316, 18156970
- Bard1: PMID 10477523, 12890688, 14976165, 11573085, 15782130
- Gm5136 (Brcc3dc): PMID 14636569, 16707425, 20656690
- Abraxas1: PMID 17525340, 17643121, 17643122, 18077395, 19261749, 19261748, 26778126, 22357538
- Cdc45: PMID 9660782, 25933514, 16912045, 17608804, 17767920, 17887956, 23364835, 24293646
- Recql5: PMID 20643585, 20348101, 20231364, 22973052, 22013166, 23715498, 23748380
- Wrn: PMID 11863428, 17563354, 18596042, 19652551, 19283071, 21639834, 16622405
- Recql4: PMID 15317757, 9878247, 10552928, 11032027, 15221963, 15960976, 16617241
- Recql: PMID 7961977, 8056767, 15886194, 12419324, 12419808, 15096578, 16260474, 15899892, 17227144
- Rmi1: PMID 15775963, 16595695, 16537486
- Top3a: PMID 8622991, 20445207, 12209014, 16546998, 18418389, 24526736
- Parp1: PMID 17396150, 18172500, 19344625, 19661379, 23230272, 27067600
- Atrip: PMID 11721054, 12791985, 15451423, 15527801, 15743907, 16027118, 23345434
- Sem1: PMID 15117943, 18775730, 10373512, 12228710, 27428775, 27342858, 16189514, 16205630, 24811749
- Foxm1: PMID 17101782, 19160488, 20360045
- Palb2: PMID 16793542, 19423707, 19369211, 20871615, 20871616, 22941656, 24485656
- CycA: PMID 1332913, 2564316, 10320477, 10556074, 11027291, 11166174, 11350926, 11369231, 11865064, 12537559, 17194776, 17314514, 1840259
- Cdk2: PMID 9030781, 10499802, 11051553, 18372919, 20147522, 20079829, 20195506, 19966300, 21319273, 17495531
- CycB: PMID 2139805, 10205172, 10556074, 10679321, 12537559, 1393148, 14681192, 1531147, 17194776, 2142452
- Cdk1: PMID 9030781, 16371510, 18480403, 18356527, 20171170, 20360007, 20937773, 16236519
- Fen1: PMID 7961795, 8621570, 10744741, 11986308, 18443037, 20729856
- RBBP8: PMID 10764811, 10910365, 15485915, 16818604, 16581787, 17965729, 19202191, 20064462, 20829486
References:
- Post SM et al. (2003) The human checkpoint Rad protein Rad17 is chromatin-associated throughout the cell cycle, localizes to DNA replication sites, and interacts with DNA polymerase epsilon. Nucleic Acids Res. PMID 14500819
- Mu JJ et al. (2007) A proteomic analysis of ataxia telangiectasia-mutated (ATM)/ATM-Rad3-related (ATR) substrates identifies the ubiquitin-proteasome system as a regulator for DNA damage checkpoints. J Biol Chem. PMID 17478428
- Cotta-Ramusino C et al. (2011) A DNA damage response screen identifies RHINO, a 9-1-1 and TopBP1 interacting protein required for ATR signaling. Science. PMID 21659603
- Goodhead DT (1989) The initial physical damage produced by ionizing radiations. Int J Radiat Biol. PMID 2573657
- Wang B et al. (2002) 53BP1, a mediator of the DNA damage checkpoint. Science. PMID 12364621
- Sartori AA et al. (2007) Human CtIP promotes DNA end resection. Nature. PMID 17965729
- Banin S et al. (1998) Enhanced phosphorylation of p53 by ATM in response to DNA damage. Science. PMID 9733514
- Fu X et al. (2010) RFWD3-Mdm2 ubiquitin ligase complex positively regulates p53 stability in response to DNA damage. Proc Natl Acad Sci U S A. PMID 20173098
- Sabatel H et al. (2011) Importance of PIKKs in NF-κB activation by genotoxic stress. Biochem Pharmacol. PMID 21872579
- Carracedo A et al. (2011) The nuclear bodies inside out: PML conquers the cytoplasm. Curr Opin Cell Biol. PMID 21501958
- Tan Y et al. (2007) Chk2 mediates stabilization of the FoxM1 transcription factor to stimulate expression of DNA repair genes. Mol Cell Biol. PMID 17101782
- Brandt PD et al. (2006) The Rad9 protein enhances survival and promotes DNA repair following exposure to ionizing radiation. Biochem Biophys Res Commun. PMID 16814252
- Kumagai A et al. (2006) TopBP1 activates the ATR-ATRIP complex. Cell. PMID 16530042
- Chini CC et al. (2003) Human claspin is required for replication checkpoint control. J Biol Chem. PMID 12766152
- Smits VA et al. (2006) Rapid PIKK-dependent release of Chk1 from chromatin promotes the DNA-damage checkpoint response. Curr Biol. PMID 16360315
- Sadhu K et al. (1990) Human homolog of fission yeast cdc25 mitotic inducer is predominantly expressed in G2. Proc Natl Acad Sci USA. PMID 2195549
- Gerlitz G (2010) HMGNs, DNA repair and cancer. Biochim Biophys Acta. PMID 20004154
- Bernardi R et al. (2004) PML regulates p53 stability by sequestering Mdm2 to the nucleolus. Nat Cell Biol. PMID 15195100
- Fishel R et al. (1994) Purified human MSH2 protein binds to DNA containing mismatched nucleotides. Cancer Res. PMID 7923193
- Bidou L et al. (2012) Sense from nonsense: therapies for premature stop codon diseases. Trends Mol Med. PMID 23083810
- Kass EM et al. (2007) Stability of checkpoint kinase 2 is regulated via phosphorylation at serine 456. J Biol Chem. PMID 17715138
- Flaman JM et al. (1996) The human tumour suppressor gene p53 is alternatively spliced in normal cells. Oncogene. PMID 8632903
- Zhang X et al. (2004) The Fanconi anemia proteins functionally interact with the protein kinase regulated by RNA (PKR). J Biol Chem. PMID 15299030
- Ward JF (1991) DNA damage and repair. Basic Life Sci. PMID 1811480
- Jensik PJ et al. (2012) Deformed epidermal autoregulatory factor-1 (DEAF1) interacts with the Ku70 subunit of the DNA-dependent protein kinase complex. PLoS One. PMID 22442688
- Schweitzer A et al. (2016) Structure of the human 26S proteasome at a resolution of 3.9 Å. Proc Natl Acad Sci U S A. PMID 27342858
- O'Neill T et al. (2002) Determination of substrate motifs for human Chk1 and hCds1/Chk2 by the oriented peptide library approach. J Biol Chem. PMID 11821419
- Harris N et al. (1986) Molecular basis for heterogeneity of the human p53 protein. Mol Cell Biol. PMID 3025664
- Liebl J et al. (2010) Cyclin-dependent kinase 5 regulates endothelial cell migration and angiogenesis. J Biol Chem. PMID 20826806
- Lavin MF et al. (2015) ATM-Dependent Phosphorylation of All Three Members of the MRN Complex: From Sensor to Adaptor. Biomolecules. PMID 26512707
- Kitao H et al. (2002) Regulation of ionizing radiation-induced Rad52 nuclear foci formation by c-Abl-mediated phosphorylation. J Biol Chem. PMID 12379650
- Nakamura AJ et al. (2010) The complexity of phosphorylated H2AX foci formation and DNA repair assembly at DNA double-strand breaks. Cell Cycle. PMID 20046100
- Zhong X et al. (2006) Microcephalin encodes a centrosomal protein. Cell Cycle. PMID 16479174
- Takahisa M et al. (1992) Structure of the Drosophila melanogaster gene encoding cyclin A. Gene. PMID 1332913
- Sun Y et al. (2007) DNA damage-induced acetylation of lysine 3016 of ATM activates ATM kinase activity. Mol Cell Biol. PMID 17923702
- Finn K et al. (2012) Eukaryotic DNA damage checkpoint activation in response to double-strand breaks. Cell Mol Life Sci. PMID 22083606
- Collins NB et al. (2009) ATR-dependent phosphorylation of FANCA on serine 1449 after DNA damage is important for FA pathway function. Blood. PMID 19109555
- Rosen EM (2013) BRCA1 in the DNA damage response and at telomeres. Front Genet. PMID 23802008
- Chen MS et al. (2003) Chk1 kinase negatively regulates mitotic function of Cdc25A phosphatase through 14-3-3 binding. Mol Cell Biol. PMID 14559997
- Lehman AR et al. (1977) The production and repair of double strand breaks in cells from normal humans and from patients with ataxia telangiectasia. Biochim Biophys Acta. PMID 831811
- Cuchet D et al. (2011) PML isoforms I and II participate in PML-dependent restriction of HSV-1 replication. J Cell Sci. PMID 21172801
- Liu P et al. (2006) The Chk1-mediated S-phase checkpoint targets initiation factor Cdc45 via a Cdc25A/Cdk2-independent mechanism. J Biol Chem. PMID 16912045
- Ziv Y et al. (2006) Chromatin relaxation in response to DNA double-strand breaks is modulated by a novel ATM- and KAP-1 dependent pathway. Nat Cell Biol. PMID 16862143
- Tom S et al. (2000) Mechanism whereby proliferating cell nuclear antigen stimulates flap endonuclease 1. J Biol Chem. PMID 10744741
- Casper AM et al. (2002) ATR regulates fragile site stability. Cell. PMID 12526805
- Wang AT et al. (2015) A Dominant Mutation in Human RAD51 Reveals Its Function in DNA Interstrand Crosslink Repair Independent of Homologous Recombination. Mol Cell. PMID 26253028
- Lin WC et al. (2001) Selective induction of E2F1 in response to DNA damage, mediated by ATM-dependent phosphorylation. Genes Dev. PMID 11459832
- Smirnova E et al. (2005) The human checkpoint sensor and alternative DNA clamp Rad9-Rad1-Hus1 modulates the activity of DNA ligase I, a component of the long-patch base excision repair machinery. Biochem J. PMID 15871698
- Bachmann C et al. (2016) mSWI/SNF (BAF) Complexes Are Indispensable for the Neurogenesis and Development of Embryonic Olfactory Epithelium. PLoS Genet. PMID 27611684
- Tauchi H et al. (1999) Sequence analysis of an 800-kb genomic DNA region on chromosome 8q21 that contains the Nijmegen breakage syndrome gene, NBS1. Genomics. PMID 9933573
- Platzer M et al. (1997) Ataxia-telangiectasia locus: sequence analysis of 184 kb of human genomic DNA containing the entire ATM gene. Genome Res. PMID 9199932
- Shen TH et al. (2006) The mechanisms of PML-nuclear body formation. Mol Cell. PMID 17081985
- Kolas NK et al. (2007) Orchestration of the DNA-damage response by the RNF8 ubiquitin ligase. Science. PMID 18006705
- Li M et al. (2013) Function of BRCA1 in the DNA damage response is mediated by ADP-ribosylation. Cancer Cell. PMID 23680151
- Yang Q et al. (2004) The mismatch DNA repair heterodimer, hMSH2/6, regulates BLM helicase. Oncogene. PMID 15064730
- Lo YC et al. (2009) Structural basis for recognition of diubiquitins by NEMO. Mol Cell. PMID 19185524
- Zhong H et al. (2005) Rad50 depletion impacts upon ATR-dependent DNA damage responses. Hum Mol Genet. PMID 16087684
- Blattner C et al. (Mol Cell Biol) Hypophosphorylation of Mdm2 augments p53 stability. 2002. PMID 12167711
- Khanna KK et al. (1998) ATM associates with and phosphorylates p53: mapping the region of interaction. Nat Genet. PMID 9843217
- Mäkiniemi M et al. (2001) BRCT domain-containing protein TopBP1 functions in DNA replication and damage response. J Biol Chem. PMID 11395493
- Göhler T et al. (2011) ATR-mediated phosphorylation of DNA polymerase η is needed for efficient recovery from UV damage. J Cell Biol. PMID 21242293
- Haracska L et al. (2002) Stimulation of DNA synthesis activity of human DNA polymerase kappa by PCNA. Mol Cell Biol. PMID 11784855
- Wei SJ et al. (2008) Identification of a specific motif of the DSS1 protein required for proteasome interaction and p53 protein degradation. J Mol Biol. PMID 18775730
- Fang S et al. (2000) Mdm2 is a RING finger-dependent ubiquitin protein ligase for itself and p53. J Biol Chem. PMID 10722742
- Neef R et al. (2003) Phosphorylation of mitotic kinesin-like protein 2 by polo-like kinase 1 is required for cytokinesis. J Cell Biol. PMID 12939256
- Hydbring P et al. (2010) Phosphorylation by Cdk2 is required for Myc to repress Ras-induced senescence in cotransformation. Proc Natl Acad Sci U S A. PMID 19966300
- Lovly CM et al. (2008) Regulation of Chk2 ubiquitination and signaling through autophosphorylation of serine 379. Mol Cell Biol. PMID 18644861
- Vignard J et al. . PMID 23849169
- Kawabe T et al. (2000) Differential regulation of human RecQ family helicases in cell transformation and cell cycle. Oncogene. PMID 11032027
- Lalioti V et al. (2010) Cdk5, the multifunctional surveyor. Cell Cycle. PMID 20061803
- Lee BI et al. (1999) The RAD2 domain of human exonuclease 1 exhibits 5' to 3' exonuclease and flap structure-specific endonuclease activities. J Biol Chem. PMID 10608837
- Yajima H et al. (2006) ATR-dependent phosphorylation of DNA-dependent protein kinase catalytic subunit in response to UV-induced replication stress. Mol Cell Biol. PMID 16908529
- Chung JH et al. (2010) Cdk2 is required for p53-independent G2/M checkpoint control. PLoS Genet. PMID 20195506
- Caestecker KW et al. (2013) The role of BRCA1 in DNA double-strand repair: past and present. Exp Cell Res. PMID 23200932
- Liang H et al. (2004) Genomic organisation of the human MDM2 oncogene and relationship to its alternatively spliced mRNAs. Gene. PMID 15315825
- Brown KD et al. (1997) The ataxia-telangiectasia gene product, a constitutively expressed nuclear protein that is not up-regulated following genome damage. Proc Natl Acad Sci USA. PMID 9050866
- Yan J et al. (2008) RAP80 responds to DNA damage induced by both ionizing radiation and UV irradiation and is phosphorylated at Ser 205. Cancer Res. PMID 18519686
- El-Shemerly M et al. (2008) ATR-dependent pathways control hEXO1 stability in response to stalled forks. Nucleic Acids Res. PMID 18048416
- Morgan MA et al. (2015) Molecular Pathways: Overcoming Radiation Resistance by Targeting DNA Damage Response Pathways. Clin Cancer Res. PMID 26133775
- Oh W et al. (2009) PML-IV functions as a negative regulator of telomerase by interacting with TERT. J Cell Sci. PMID 19567472
- Van der Schans GP et al. (1983) DNA strand break and rejoining in cultured human fibroblasts exposed to fast neutrons or gamma rays. Int J Radiat Biol Relat Stud Phys Chem Med. PMID 6602790
- Rajendra R et al. (2004) Topors functions as an E3 ubiquitin ligase with specific E2 enzymes and ubiquitinates p53. J Biol Chem. PMID 15247280
- Tanaka T et al. (2007) Cytometry of ATM activation and histone H2AX phosphorylation to estimate extent of DNA damage induced by exogenous agents. Cytometry A. PMID 17622968
- Yang J et al. (2003) ATM, ATR and DNA-PK: initiators of the cellular genotoxic stress responses. Carcinogenesis. PMID 12919958
- Roots R et al. (1989) The influence of radiation quality on the formation of DNA breaks. Adv Space Res. PMID 11537315
- Wang B et al. (2007) Ubc13/Rnf8 ubiquitin ligases control foci formation of the Rap80/Abraxas/Brca1/Brcc36 complex in response to DNA damage. Proc Natl Acad Sci U S A. PMID 18077395